D-myo-inositol (1,4,5)-trisphosphate degradation

Organism: Solanum lycopersicum
Source: TomatoCyc table of 20230103 (computationally predicted pathway/genome database)

Identifier: PWY-6363
Pathway class: Cyclitol Degradation
Linked pathways: myo-inositol -> 3-phosphoinositide biosynthesis -> D-myo-inositol (1,4,5)-trisphosphate biosynthesis; D-myo-inositol (1,4,5)-trisphosphate -> D-myo-inositol (1,4,5)-trisphosphate biosynthesis
Evidence in the reference record: computational

Summary (from the reference record of this pathway):
Summary from MetaCyc: D-myo-inositol (1,4,5)-trisphosphate is a secondary messenger molecule used in signal transduction and lipid signaling in eukaryotic cells. It mediates the biological response of a large number of hormones and neurotransmitters in target cells by regulating calcium release from intracellular stores. D-myo-inositol (1,4,5)-trisphosphate is synthesized by hydrolysis of phosphatidylinositol 4,5-bisphosphate (PIP2), a phospholipid that is located in the plasma membrane, by the action of phospholipase C, as described in D-myo-inositol (1,4,5)-trisphosphate biosynthesis. Once formed, the levels of D-myo-inositol (1,4,5)-trisphosphate are tightly regulated by two mechanisms. In the first mechanism, which is described in this pathway, the compound is dephosphorylated in three successive steps, via D-myo-inositol (1,4)-bisphosphate and 1D-myo-inositol 4-monophosphate [PMID 6285891, 6095097], providing myo-inositol that can be recycled to the plasma membrane as posphatidylinositol. In the second mechanism, D-myo-inositol (1,4,5)-trisphosphate is phosphorylated further to generate additional phosphoinositol compounds, many of which play key roles in various cellular processes (see D-myo-inositol (1,3,4)-trisphosphate biosynthesis).

Reaction steps:
1. H2O + D-myo-inositol (1,4,5)-trisphosphate => D-myo-inositol (1,4)-bisphosphate + phosphate (EC 3.1.3.56; 3.1.3.56-RXN)
   enzyme: Ins(1,4,5)P3 5-phosphatase, encoded by Solyc08g007080.4, Solyc08g014580.4, Solyc09g150130.1, Solyc12g019070.1, Solyc12g019080.3, Solyc12g096660.3
2. D-myo-inositol (1,4)-bisphosphate + H2O => phosphate + 1D-myo-inositol 4-monophosphate (EC 3.1.3.57; 3.1.3.57-RXN)
   enzyme: inositol 1,4-bisphosphate 1-phosphatase, encoded by Solyc02g079250.4, Solyc05g056490.4
3. 1D-myo-inositol 4-monophosphate + H2O => myo-inositol + phosphate (EC 3.1.3.25; RXN-10952)
   no enzyme is linked to this step in the database

Genes (8): Solyc08g007080, Solyc08g014580, Solyc09g150130, Solyc12g019070, Solyc12g019080, Solyc12g096660, Solyc02g079250, Solyc05g056490
